(S)-allantoin degradation in Sphaerimonospora thailandensis

Class: Nitrogen metabolism. Proteins placed by automatic annotation (unreviewed entries).

Sub-pathway: (S)-ureidoglycolate from allantoate (aminidohydrolase route)
Step 1 of 1: allantoicase (EC 3.5.3.4). Genes: alc (Mth01_04020, A0A8J3VWS7)
  allantoate + H2O = (S)-ureidoglycolate + urea [RHEA:11016]
